A KEGG organism pathway
Organism: Latilactobacillus curvatus (Prokaryotes > Bacteria > Bacilli > Latilactobacillus)
Genes are placed on KEGG's reference pathway by orthology. The organism may not use every step.

Reaction sequence 1
Step 1: D-Glucose 1-phosphate => dTDP-glucose. dTTP + D-Glucose 1-phosphate <=> Diphosphate + dTDP-glucose (R02328, EC 2.7.7.24). Catalysed by glucose-1-phosphate thymidylyltransferase: FBA2_07950.
Step 2: dTDP-glucose => dTDP-4-oxo-6-deoxy-D-glucose. dTDP-glucose <=> dTDP-4-oxo-6-deoxy-D-glucose + H2O (R06513, EC 4.2.1.46). Catalysed by dTDP-glucose 4,6-dehydratase: FBA2_08305, FBA2_07940.
Step 3: dTDP-4-oxo-6-deoxy-D-glucose <=> dTDP-4-dehydro-beta-L-rhamnose (R06514, EC 5.1.3.13). Catalysed by dTDP-4-dehydrorhamnose 3,5-epimerase: FBA2_07945.
Step 4: dTDP-4-dehydro-beta-L-rhamnose => dTDP-L-rhamnose. dTDP-L-rhamnose + NADP+ <=> dTDP-4-dehydro-beta-L-rhamnose + NADPH + H+ (R02777, EC 1.1.1.133). Catalysed by dTDP-4-dehydrorhamnose reductase: FBA2_07910.

This pathway is Polyketide sugar unit biosynthesis - Latilactobacillus curvatus.
KEGG pathway lcv00523
Class: Metabolism > Metabolism of terpenoids and polyketides

Modules complete in this genome
* dTDP-L-Rha biosynthesis, Glc-1P => dTDP-L-Rha (M00793)
